Pathway: Amino sugar and nucleotide sugar metabolism - Vibrio sabulosilitoris MAO6
KEGG pathway vsb00520
Organism: Vibrio sabulosilitoris MAO6
The steps and any description are KEGG's general ones. This genome's genes are matched to them by orthology.
Only part of this genome's gene assignments is listed here.
Class: Metabolism > Glycan biosynthesis and metabolism

[UDP-GlcNAc biosynthesis, prokaryotes, Fru-6P => UDP-GlcNAc (module M00909, complete in this genome)]
Step 1: D-Fructose 6-phosphate => D-Glucosamine 6-phosphate. Reaction R00768.
Step 2: D-Glucosamine 6-phosphate <=> alpha-D-Glucosamine 1-phosphate. Reaction R02060.
Step 3: alpha-D-Glucosamine 1-phosphate => N-Acetyl-alpha-D-glucosamine 1-phosphate. Acetyl-CoA + alpha-D-Glucosamine 1-phosphate <=> CoA + N-Acetyl-alpha-D-glucosamine 1-phosphate (R05332, EC 2.3.1.157). Catalysed by bifunctional UDP-N-acetylglucosamine pyrophosphorylase / glucosamine-1-phosphate N-acetyltransferase: glmU (MAO6_03720).
Step 4: N-Acetyl-alpha-D-glucosamine 1-phosphate => UDP-N-acetyl-alpha-D-glucosamine. UTP + N-Acetyl-alpha-D-glucosamine 1-phosphate <=> Diphosphate + UDP-N-acetyl-alpha-D-glucosamine (R00416, EC 2.7.7.23). Catalysed by bifunctional UDP-N-acetylglucosamine pyrophosphorylase / glucosamine-1-phosphate N-acetyltransferase: glmU.

[Further reactions]
  alpha-D-Glucose 6-phosphate <=> D-Glucose 1-phosphate. D-Glucose 1-phosphate <=> alpha-D-Glucose 6-phosphate (R00959, EC 5.4.2.2). Catalysed by phosphoglucomutase: pgm (MAO6_26800).
  UDP-glucose <=> UDP-alpha-D-galactose (R00291, EC 5.1.3.2). Catalysed by UDP-glucose 4-epimerase: galE_1 (MAO6_38760), galE_2 (MAO6_39470).
  N-Acetyl-D-glucosamine => N-Acetyl-D-glucosamine 6-phosphate. Protein N(pi)-phospho-L-histidine + N-Acetyl-D-glucosamine <=> Protein histidine + N-Acetyl-D-glucosamine 6-phosphate (R05199, EC 2.7.1.193). Catalysed by sugar PTS system EIIA component: crr (MAO6_27160).
  N-Acetylmuramate => N-Acetylmuramic acid 6-phosphate. N-Acetylmuramate + Protein N(pi)-phospho-L-histidine <=> N-Acetylmuramic acid 6-phosphate + Protein histidine (R08559, EC 2.7.1.192). Catalysed by sugar PTS system EIIA component: crr.
  D-Glucose 1-phosphate <=> ADP-glucose. ATP + D-Glucose 1-phosphate <=> Diphosphate + ADP-glucose (R00948, EC 2.7.7.27). Catalysed by glucose-1-phosphate adenylyltransferase: glgC_2 (MAO6_42460).
  D-Glucose => alpha-D-Glucose 6-phosphate. Protein N(pi)-phospho-L-histidine + D-Glucose <=> Protein histidine + alpha-D-Glucose 6-phosphate (R02738, EC 2.7.1.199). Catalysed by sugar PTS system EIIA component: crr; glucose PTS system EIICB or EIICBA component: ptsG (MAO6_13240).

[Modules complete in this genome]
  UDP-GlcNAc biosynthesis, prokaryotes, Fru-6P => UDP-GlcNAc (M00909)
